Lipoprotein biosynthesis (N-acyl transfer) in Rickettsia asembonensis

Class: Protein modification. Proteins placed by automatic annotation (unreviewed entries).

Member: apolipoprotein N-acyltransferase (EC 2.3.1.269). Genes: lnt (SB78_06530, A0A0C2MM67)
  N-terminal S-1,2-diacyl-sn-glyceryl-L-cysteinyl-[lipoprotein] + a glycerophospholipid = N-acyl-S-1,2-diacyl-sn-glyceryl-L-cysteinyl-[lipoprotein] + a 2-acyl-sn-glycero-3-phospholipid + H(+) [RHEA:48228]
